AMP biosynthesis via salvage pathway in Megasphaera micronuciformis F0359

Class: Purine metabolism. Proteins placed by automatic annotation (unreviewed entries).

Sub-pathway: AMP from ADP
Step 1 of 1: adenylate kinase (EC 2.7.4.3). Genes: adk (HMPREF9429_01747, E2ZE45)
  AMP + ATP = 2 ADP [RHEA:12973]
